Curtobacterium sp. SP.BCj
=========================

Carbohydrate-active enzymes of this genome, by CAZy family (locus or protein name [GenBank protein]).
Taxonomy ID: 3435228
Lineage: cellular organisms; Bacteria; Bacillati; Actinomycetota; Actinomycetes; Micrococcales; Microbacteriaceae; Curtobacterium; unclassified Curtobacterium
Glycoside Hydrolases (GH) in 45 proteins; GlycosylTransferases (GT) in 53 proteins; Polysaccharide Lyases (PL) in 1 proteins; Carbohydrate Esterases (CE) in 4 proteins; Carbohydrate-Binding Modules (CBM) in 9 proteins

GH1
  ACRQ39_00075 [XVG77579.1]
GH2
  ACRQ39_14985 [XVG75754.1]
  ACRQ39_15920 [XVG75934.1]
  ACRQ39_04740 [XVG76850.1]
  ACRQ39_00150 [XVG75967.1]
GH3
  ACRQ39_04945 [XVG77507.1]
GH4
  ACRQ39_13785 [XVG75524.1]
GH6
  ACRQ39_12990 [XVG75378.1]
  ACRQ39_07945 [XVG77453.1]
GH8
  ACRQ39_11305 [XVG75065.1]
GH13
  ACRQ39_10010 (TreS) [XVG74822.1]
  ACRQ39_00770 [XVG76085.1]
  ACRQ39_06320 (fragment) [XVG77151.1]
  ACRQ39_08805 [XVG74597.1]
  ACRQ39_13665 (TreY) [XVG75501.1]
GH15
  ACRQ39_00855 [XVG76102.1]
  ACRQ39_11805 [XVG75154.1]
GH16
  ACRQ39_14940 [XVG75745.1]
  ACRQ39_08395 [XVG74520.1]
GH20
  ACRQ39_15820 [XVG75914.1]
  ACRQ39_10505 (fragment) [XVG74914.1]
GH25
  ACRQ39_07915 [XVG77447.1]
GH26
  ACRQ39_14750 (OpgC) [XVG75707.1]
  ACRQ39_10980 [XVG75001.1]
GH29
  ACRQ39_04560 [XVG76817.1]
  ACRQ39_04530 [XVG77596.1]
GH35
  ACRQ39_06150 [XVG77117.1]
GH36
  ACRQ39_06530 [XVG77191.1]
GH38
  ACRQ39_03975 [XVG76706.1]
GH51
  ACRQ39_06085 [XVG77107.1]
GH65
  ACRQ39_02980 [XVG76513.1]
GH78
  ACRQ39_06355 [XVG77158.1]
GH81
  ACRQ39_03105 [XVG76536.1]
GH92
  ACRQ39_02870 [XVG76491.1]
GH93+CBM13
  ACRQ39_15010 [XVG75759.1]
GH114
  ACRQ39_03145 [XVG76544.1]
GH125
  ACRQ39_11225 [XVG75049.1]
GH184
  ACRQ39_12315 [XVG75255.1]
GHnc+CBM50
  ACRQ39_01250 [XVG76180.1]
GT2
  ACRQ39_14760 [XVG75709.1]
  ACRQ39_08450 [XVG74531.1]
  ACRQ39_13915 [XVG75548.1]
  ACRQ39_15090 [XVG75773.1]
  ACRQ39_11315 [XVG75067.1]
  ACRQ39_01160 [XVG76162.1]
  ACRQ39_05400 [XVG76973.1]
  ACRQ39_01155 (fragment) [XVG76161.1]
  ACRQ39_08010 [XVG77465.1]
  ACRQ39_03095 [XVG76534.1]
  ACRQ39_08415 [XVG74524.1]
  ACRQ39_13675 [XVG75503.1]
  ACRQ39_11290 [XVG75062.1]
  ACRQ39_08420 [XVG74525.1]
  ACRQ39_08405 [XVG74522.1]
  ACRQ39_08020 [XVG77467.1]
  ACRQ39_07980 [XVG77459.1]
  ACRQ39_10985 [XVG75002.1]
  ACRQ39_13925 [XVG75550.1]
  ACRQ39_02485 [XVG76414.1]
  ACRQ39_01295 [XVG76189.1]
GT2+GTnc
  ACRQ39_08050 [XVG77473.1]
GT4
  ACRQ39_10020 [XVG77541.1]
  ACRQ39_08015 [XVG77466.1]
  ACRQ39_00035 [XVG75947.1]
  ACRQ39_01305 (fragment) [XVG76191.1]
  ACRQ39_01290 [XVG76188.1]
  ACRQ39_00055 [XVG75951.1]
  ACRQ39_08430 [XVG74527.1]
  ACRQ39_07960 [XVG77455.1]
  ACRQ39_09990 (GlgA) [XVG74818.1]
  ACRQ39_00045 [XVG75949.1]
  ACRQ39_12295 [XVG75251.1]
  ACRQ39_11530 [XVG75102.1]
  ACRQ39_07780 [XVG77421.1]
  ACRQ39_07905 [XVG77445.1]
GT14
  ACRQ39_03835 [XVG76679.1]
GT20
  ACRQ39_08300 (OtsA) [XVG74505.1]
GT28
  ACRQ39_11915 (MurG) [XVG75175.1]
  ACRQ39_06195 [XVG77126.1]
GT39
  ACRQ39_05605 [XVG77014.1]
GT51
  ACRQ39_06035 [XVG77097.1]
  ACRQ39_07575 [XVG77384.1]
  ACRQ39_13820 [XVG75530.1]
GT83
  ACRQ39_05675 (fragment) [XVG77028.1]
GT119
  ACRQ39_02235 [XVG76368.1]
  ACRQ39_11920 (FtsW) (fragment) [XVG75176.1]
GTnc
  ACRQ39_04735 [XVG76849.1]
  ACRQ39_08440 [XVG74529.1]
  ACRQ39_08085 [XVG77480.1]
  ACRQ39_07950 [XVG77454.1]
  ACRQ39_07380 [XVG77349.1]
PL33
  ACRQ39_09145 [XVG74664.1]
CE9
  ACRQ39_04030 (NagA) [XVG76716.1]
  ACRQ39_02800 [XVG76477.1]
CE14
  ACRQ39_14115 [XVG75585.1]
  ACRQ39_14450 (McA) [XVG75648.1]
CBM5+GH18
  ACRQ39_14050 [XVG75573.1]
CBM48+GH13
  ACRQ39_13670 (TreZ) [XVG75502.1]
  ACRQ39_08800 (GlgB) [XVG74596.1]
  ACRQ39_08810 [XVG74598.1]
  ACRQ39_13660 (GlgX) [XVG75500.1]
CBM50
  ACRQ39_12810 [XVG75343.1]
CBM50+CBM50+CBM50+GH184
  ACRQ39_11980 [XVG75188.1]